Protein modification > phosphorylation > atypical protein kinase (RIO)
Spirodela polyrhiza, MapMan bin assignment (MapMan store resource 545)

Identifier: 18.4.21
Parent bin: Protein modification > phosphorylation

Genes assigned to this bin (2):
- spipo13g0026200
- spipo4g0083100
